Coenzyme A biosynthesis in Sphingomonas rubra

Class: Cofactor biosynthesis. Proteins placed by automatic annotation (unreviewed entries).

Sub-pathway: CoA from (R)-pantothenate
Step 1 of 5: pantothenate kinase (EC 2.7.1.33). Genes: coaX (SAMN04488241_104268, A0A1I5S142)
  (R)-pantothenate + ATP = (R)-4'-phosphopantothenate + ADP + H(+) [RHEA:16373]
Step 3 of 5: phosphopantothenoylcysteine decarboxylase (EC 4.1.1.36); phosphopantothenate--cysteine ligase (CTP) (EC 6.3.2.5). Genes: coaBC (SAMN04488241_102349, A0A1I5QXD1)
  N-[(R)-4-phosphopantothenoyl]-L-cysteine + H(+) = (R)-4'-phosphopantetheine + CO2 [RHEA:16793]
  (R)-4'-phosphopantothenate + L-cysteine + CTP = N-[(R)-4-phosphopantothenoyl]-L-cysteine + CMP + diphosphate + H(+) [RHEA:19397]
Step 4 of 5: pantetheine-phosphate adenylyltransferase (EC 2.7.7.3). Genes: coaD (SAMN04488241_110102, A0A1I5U4D9)
  (R)-4'-phosphopantetheine + ATP + H(+) = 3'-dephospho-CoA + diphosphate [RHEA:19801]
Step 5 of 5: dephospho-CoA kinase (EC 2.7.1.24). Genes: coaE (SAMN04488241_103177, A0A1I5RES2)
  3'-dephospho-CoA + ATP = ADP + CoA + H(+) [RHEA:18245]
